Organism: Arabis alpina
Source: PlantRegMap
Method: promoter scan with the factor's binding motif, no further support

Genes with the motif in their promoter (531):
AALP_AA1G155400 AALP_AA7G171500 AALP_AA3G306100 AALP_AA5G173100 AALP_AA1G319300 AALP_AA2G244500 AALP_AA8G340600 AALP_AA6G359000 AALP_AAs53620U000100 AALP_AA6G259200 AALP_AA1G128000 AALP_AA6G358800 AALP_AA6G199100 AALP_AA6G299000 AALP_AA1G316800 AALP_AA5G118400 AALP_AA8G432100 AALP_AAs60910U000300 AALP_AAs50068U000100 AALP_AA7G246100 AALP_AA1G143200 AALP_AA8G200200 AALP_AAs66747U001400 AALP_AA7G153400 AALP_AAs39239U000100
AALP_AA1G319200 AALP_AA8G232200 AALP_AA4G025500 AALP_AA4G108700 AALP_AA4G159300 AALP_AA7G118100 AALP_AAs68934U000200 AALP_AA7G171400 AALP_AA1G218000 AALP_AA3G062000 AALP_AA7G066700 AALP_AA1G071600 AALP_AA6G261900 AALP_AA7G275300 AALP_AA8G167600 AALP_AA5G250300 AALP_AA1G038500 AALP_AA3G099300 AALP_AA5G008700 AALP_AA3G193000 AALP_AA8G369900 AALP_AA2G046100 AALP_AA8G071700 AALP_AA3G302600 AALP_AA7G207900
AALP_AA7G119000 AALP_AA8G272600 AALP_AA1G342100 AALP_AA5G095900 AALP_AA3G231700 AALP_AA5G176700 AALP_AA8G350000 AALP_AA5G153700 AALP_AA1G333800 AALP_AA7G019900 AALP_AAs58859U000100 AALP_AA3G261900 AALP_AA2G235100 AALP_AAs53917U000100 AALP_AA5G017600 AALP_AA6G048000 AALP_AA6G345600 AALP_AA3G065500 AALP_AA7G210300 AALP_AA1G081500 AALP_AA3G050400 AALP_AA1G207700 AALP_AA7G217400 AALP_AA3G326100 AALP_AA4G063300
AALP_AA7G119400 AALP_AA2G230200 AALP_AA1G083800 AALP_AA1G064000 AALP_AA8G020400 AALP_AA3G286100 AALP_AA5G127500 AALP_AAs64727U000100 AALP_AAs50914U000400 AALP_AA3G044500 AALP_AA1G288400 AALP_AA1G119300 AALP_AA2G186600 AALP_AA2G183300 AALP_AA5G028400 AALP_AAs74890U000100 AALP_AA6G189600 AALP_AA3G184100 AALP_AA8G087700 AALP_AA8G398400 AALP_AA3G085000 AALP_AA3G070600 AALP_AA3G225900 AALP_AA8G243100 AALP_AA4G251100
AALP_AA8G071500 AALP_AA6G166100 AALP_AA7G116800 AALP_AA4G221500 AALP_AA5G156700 AALP_AA1G193400 AALP_AA3G221500 AALP_AA6G149600 AALP_AA5G100700 AALP_AA2G246400 AALP_AA7G039100 AALP_AA5G006200 AALP_AA6G211200 AALP_AA6G263300 AALP_AA5G081800 AALP_AA5G289800 AALP_AA2G102800 AALP_AA1G225800 AALP_AA2G140600 AALP_AA1G271100 AALP_AA8G146400 AALP_AA1G166000 AALP_AAs60104U000100 AALP_AA1G237900 AALP_AA5G202600
AALP_AA3G215800 AALP_AA7G124800 AALP_AA3G333900 AALP_AAs62312U000100 AALP_AAs60231U000200 AALP_AA8G465500 AALP_AA6G339600 AALP_AA6G044100 AALP_AA2G056800 AALP_AA1G130800 AALP_AA5G288600 AALP_AA6G147200 AALP_AA2G110000 AALP_AA3G019500 AALP_AA5G007100 AALP_AA8G048700 AALP_AA6G044700 AALP_AA3G320400 AALP_AA5G283500 AALP_AA8G273900 AALP_AA7G262600 AALP_AA8G041100 AALP_AA7G233000 AALP_AA6G116700 AALP_AA8G300900
AALP_AA2G087900 AALP_AA8G070100 AALP_AA1G237800 AALP_AA1G099500 AALP_AA6G191700 AALP_AA2G065900 AALP_AA6G234900 AALP_AA2G126100 AALP_AA8G509600 AALP_AA6G045800 AALP_AA8G419800 AALP_AA7G164500 AALP_AA8G396800 AALP_AA8G467700 AALP_AA5G077600 AALP_AA2G018500 AALP_AA8G244900 AALP_AA1G237700 AALP_AA8G138200 AALP_AA8G249300 AALP_AA2G212600 AALP_AA6G052000 AALP_AA7G175100 AALP_AA8G515700 AALP_AA4G024200
AALP_AA4G182200 AALP_AA4G157900 AALP_AA4G209000 AALP_AA8G296900 AALP_AA8G516100 AALP_AA3G339500 AALP_AA2G137200 AALP_AA7G227300 AALP_AA2G082500 AALP_AA5G270000 AALP_AA3G082800 AALP_AA3G359100 AALP_AAs64694U000600 AALP_AA5G104700 AALP_AA6G006900 AALP_AA8G259900 AALP_AA8G325600 AALP_AA2G232500 AALP_AA8G101300 AALP_AA8G370000 AALP_AAs61696U000100 AALP_AA6G015900 AALP_AA1G000600 AALP_AA7G177800 AALP_AA3G114300
AALP_AA7G186800 AALP_AA1G262700 AALP_AA4G192100 AALP_AAs60890U000400 AALP_AA8G276200 AALP_AAs55975U000200 AALP_AA4G173100 AALP_AA7G093200 AALP_AA6G355800 AALP_AA3G334000 AALP_AA7G057200 AALP_AA3G087800 AALP_AA5G240800 AALP_AA4G261000 AALP_AA6G209400 AALP_AA4G168500 AALP_AA1G065900 AALP_AA6G088600 AALP_AA5G193800 AALP_AA5G282200 AALP_AA4G162600 AALP_AA4G055300 AALP_AA1G098200 AALP_AA5G013100 AALP_AA2G185400
AALP_AA7G159700 AALP_AA5G054200 AALP_AA4G159900 AALP_AA5G078900 AALP_AA8G060200 AALP_AA6G328600 AALP_AA3G039000 AALP_AA7G117200 AALP_AA6G044600 AALP_AAs61042U000100 AALP_AA2G031500 AALP_AA2G259600 AALP_AA1G040300 AALP_AAs61759U000100 AALP_AAs66918U000700 AALP_AA8G208800 AALP_AA1G220600 AALP_AA7G133700 AALP_AA3G086500 AALP_AA8G005800 AALP_AA2G034900 AALP_AA5G009700 AALP_AA6G187100 AALP_AA8G439100 AALP_AA6G194900
AALP_AA2G189100 AALP_AAs64569U000200 AALP_AA8G265900 AALP_AA4G178700 AALP_AA1G281200 AALP_AA8G516900 AALP_AA5G034100 AALP_AA8G187000 AALP_AA2G197700 AALP_AA2G034300 AALP_AA1G284300 AALP_AA4G094800 AALP_AA3G050100 AALP_AA4G260400 AALP_AAs72647U000100 AALP_AA7G235200 AALP_AAs59258U000100 AALP_AA8G213500 AALP_AAs56901U000500 AALP_AA3G282200 AALP_AA8G340500 AALP_AAs43732U000100 AALP_AA3G361900 AALP_AA8G058800 AALP_AA4G199700
AALP_AA2G119400 AALP_AA2G166000 AALP_AA7G275400 AALP_AA3G007300 AALP_AAs62651U000200 AALP_AA7G092700 AALP_AAs73675U000100 AALP_AA1G284400 AALP_AA7G050900 AALP_AA6G016000 AALP_AA8G456300 AALP_AA5G098900 AALP_AA1G042400 AALP_AA8G487800 AALP_AA3G221700 AALP_AA1G324500 AALP_AA1G098100 AALP_AA3G216000 AALP_AA8G335200 AALP_AAs73563U000100 AALP_AA5G106300 AALP_AAs72716U000100 AALP_AA8G234800 AALP_AA3G113700 AALP_AA7G020900
AALP_AA4G193800 AALP_AA6G066300 AALP_AA3G257000 AALP_AA6G338800 AALP_AA5G158700 AALP_AA1G220100 AALP_AA4G098300 AALP_AA1G027800 AALP_AA6G082700 AALP_AA5G084900 AALP_AAs68934U000300 AALP_AA1G011500 AALP_AA3G364000 AALP_AA5G029500 AALP_AA8G071400 AALP_AAs48877U000100 AALP_AAs60086U000100 AALP_AA6G259100 AALP_AA3G363900 AALP_AA8G497500 AALP_AA1G248000 AALP_AAs50850U000100 AALP_AA8G089900 AALP_AA6G057400 AALP_AA7G165700
AALP_AA6G251400 AALP_AA5G026200 AALP_AA3G149200 AALP_AA8G232800 AALP_AA5G047500 AALP_AA7G147400 AALP_AA4G121100 AALP_AA7G222600 AALP_AA2G052000 AALP_AA6G190900 AALP_AA8G035400 AALP_AA1G342000 AALP_AA2G043000 AALP_AA6G014000 AALP_AA2G233800 AALP_AA8G288400 AALP_AA1G253000 AALP_AAs44640U000100 AALP_AA2G043500 AALP_AA2G132300 AALP_AA7G139700 AALP_AA8G290700 AALP_AA8G244500 AALP_AA3G112400 AALP_AA7G219300
AALP_AA6G216900 AALP_AA6G044200 AALP_AA3G231900 AALP_AA2G096900 AALP_AA6G000400 AALP_AA1G022600 AALP_AA7G221800 AALP_AA3G057600 AALP_AA8G185300 AALP_AA8G446400 AALP_AA7G013000 AALP_AA3G362200 AALP_AA1G126500 AALP_AA7G194800 AALP_AA8G120800 AALP_AA6G080300 AALP_AA2G046700 AALP_AA8G368800 AALP_AAs62283U000100 AALP_AA4G092200 AALP_AA8G021200 AALP_AA2G082200 AALP_AA2G154700 AALP_AA2G222500 AALP_AA5G062800
AALP_AA4G112000 AALP_AA8G130500 AALP_AA6G315500 AALP_AA4G265100 AALP_AA3G291500 AALP_AA1G328100 AALP_AA4G073500 AALP_AA8G116200 AALP_AA6G259400 AALP_AA5G038700 AALP_AA4G255900 AALP_AAs40476U000100 AALP_AA8G140300 AALP_AA2G199800 AALP_AA3G164600 AALP_AAs66006U000100 AALP_AA4G037500 AALP_AA3G064700 AALP_AA2G080900 AALP_AA6G176200 AALP_AAs74346U000200 AALP_AAs45452U000100 AALP_AA4G190700 GATA AALP_AAs64068U000200
AALP_AA6G226100 AALP_AA1G234800 AALP_AA5G187700 AALP_AA8G044500 AALP_AA7G025200 AALP_AA4G062200 AALP_AA6G139000 AALP_AA4G202300 AALP_AA2G062400 AALP_AA7G082600 AALP_AA4G016500 AALP_AA1G065200 AALP_AA2G198500 AALP_AA8G129600 AALP_AA6G066200 AALP_AA2G208300 AALP_AA5G101600 AALP_AA3G008400 AALP_AA1G306900 AALP_AA3G121900 AALP_AA7G126700 AALP_AA8G042100 AALP_AA2G019800 AALP_AA6G082600 AALP_AA6G013600
AALP_AA7G270200 AALP_AA7G145600 AALP_AA8G487300 AALP_AA7G090700 AALP_AA2G237800 AALP_AA1G189300 AALP_AA6G024500 AALP_AA6G204100 AALP_AA8G236200 AALP_AA3G022500 AALP_AA3G007400 AALP_AA7G204900 AALP_AA3G268800 AALP_AA4G210300 AALP_AA1G256600 AALP_AA1G326200 AALP_AAs50665U000500 AALP_AA3G127900 AALP_AA5G129600 AALP_AA8G032500 AALP_AA7G219500 AALP_AA1G008400 AALP_AA5G048900 AALP_AA8G080100 AALP_AA1G228500
AALP_AA6G201200 AALP_AA8G112200 AALP_AA3G170300 AALP_AA4G051900 AALP_AA2G204000 AALP_AA8G502800 AALP_AA7G260100 AALP_AA8G136400 AALP_AA8G324100 AALP_AA8G330900 AALP_AA3G096800 AALP_AA3G288200 AALP_AA1G085400 AALP_AA3G362000 AALP_AA6G160100 AALP_AA8G139000 AALP_AA5G034900 AALP_AA3G172600 AALP_AA1G112200 AALP_AA6G050600 AALP_AAs60231U000100 AALP_AA2G144600 AALP_AAs70313U000100 AALP_AA3G112200 AALP_AA8G135000
AALP_AA1G086000 AALP_AA3G337400 AALP_AA3G071100 AALP_AA3G374600 AALP_AA8G266900 AALP_AA7G135400 AALP_AA1G290400 AALP_AA3G363500 AALP_AA6G353200 AALP_AA8G287300 AALP_AA1G128200 AALP_AA2G169100 AALP_AA2G070500 AALP_AA6G298100 AALP_AA4G129400 AALP_AA6G163500 MED20 AALP_AAs55477U000100 AALP_AA6G066100 AALP_AA4G056500 AALP_AA7G123100 AALP_AA4G127000 AALP_AA2G209800 AALP_AA3G256300 AALP_AA3G366100
AALP_AA6G274700 AALP_AA3G160100 AALP_AA8G008400 AALP_AA5G252600 AALP_AA1G253800 AALP_AA4G232700 AALP_AA3G374700 AALP_AA1G034100 AALP_AA2G159300 AALP_AA8G218400 AALP_AA4G187600 AALP_AAs48948U000100 AALP_AA3G260000 AALP_AA3G255600 AALP_AA4G227600 AALP_AA2G057900 AALP_AA4G111700 AALP_AA8G333700 AALP_AAs45078U000200 AALP_AA6G060100 AALP_AA6G096500 AALP_AA7G061800 AALP_AA4G159400 AALP_AA6G239600 AALP_AA2G108300
AALP_AA3G122200 AALP_AA1G038400 AALP_AAs68745U000300 AALP_AA8G014300 AALP_AA5G009800 AALP_AA4G213100

Regulon: AALP_AA7G126500 targets
